Protein modification > glycosylation > N-linked glycosylation > complex N-glycan maturation
Triticum dicoccoides, MapMan bin assignment (PLAZA 5.0)

Identifier: 18.1.1.6
Parent bin: Protein modification > glycosylation > N-linked glycosylation
Child terms with annotated genes: Protein modification > glycosylation > N-linked glycosylation > complex N-glycan maturation > class-I glucosidase I (3); Protein modification > glycosylation > N-linked glycosylation > complex N-glycan maturation > alpha-1,4-fucosyltransferase (2); Protein modification > glycosylation > N-linked glycosylation > complex N-glycan maturation > class-II glucosidase II heterodimer (4); Protein modification > glycosylation > N-linked glycosylation > complex N-glycan maturation > class-I alpha-mannosidase I (2); Protein modification > glycosylation > N-linked glycosylation > complex N-glycan maturation > class-II alpha-mannosidase II (2); Protein modification > glycosylation > N-linked glycosylation > complex N-glycan maturation > N-acetylglucosamine transferase (GnT-I) (4); Protein modification > glycosylation > N-linked glycosylation > complex N-glycan maturation > N-acetylglucosaminyltransferase (GnT-II) (2); Protein modification > glycosylation > N-linked glycosylation > complex N-glycan maturation > beta-1,2-xylosyltransferase (2); Protein modification > glycosylation > N-linked glycosylation > complex N-glycan maturation > alpha-1,3-fucosyltransferase (1); Protein modification > glycosylation > N-linked glycosylation > complex N-glycan maturation > beta-1,3-galactosyltransferase (4)

Protein modification > glycosylation > N-linked glycosylation > complex N-glycan maturation > class-I glucosidase I (3):
TRIDC3AG060750, TRIDC3AG066920, TRIDC3AG066940

Protein modification > glycosylation > N-linked glycosylation > complex N-glycan maturation > alpha-1,4-fucosyltransferase (2):
- LOC119308107 (alpha-(1,4)-fucosyltransferase-like)
- TRIDC5AG020640

Protein modification > glycosylation > N-linked glycosylation > complex N-glycan maturation > class-II glucosidase II heterodimer (4):
TRIDC4AG008370, TRIDC3AG026330, TRIDC4BG042790, TRIDC3BG030060

Protein modification > glycosylation > N-linked glycosylation > complex N-glycan maturation > class-I alpha-mannosidase I (2):
LOC119356278, LOC119365454

Protein modification > glycosylation > N-linked glycosylation > complex N-glycan maturation > class-II alpha-mannosidase II (2):
TRIDC7AG024740 LOC119336349

Protein modification > glycosylation > N-linked glycosylation > complex N-glycan maturation > N-acetylglucosamine transferase (GnT-I) (4):
- TRIDC3AG068710
- TRIDC6BG068150
- TRIDC3BG077800
- TRIDC6AG061850

Protein modification > glycosylation > N-linked glycosylation > complex N-glycan maturation > N-acetylglucosaminyltransferase (GnT-II) (2):
TRIDC6AG054070, TRIDC6BG062940

Protein modification > glycosylation > N-linked glycosylation > complex N-glycan maturation > beta-1,2-xylosyltransferase (2):
- TRIDC7BG023350
- TRIDC7AG031260

Protein modification > glycosylation > N-linked glycosylation > complex N-glycan maturation > alpha-1,3-fucosyltransferase (1):
TRIDC7AG039280

Protein modification > glycosylation > N-linked glycosylation > complex N-glycan maturation > beta-1,3-galactosyltransferase (4):
LOC119319329, LOC119329841, LOC119337530, TRIDC6AG035920
